Organism: Paenibacillus lautus. Proteins placed by automatic annotation (unreviewed entries).

Sub-pathway: 2-oxobutanoate from L-threonine
Step 1 of 1: threonine ammonia-lyase (EC 4.3.1.19). Genes: ilvA (D5F53_24740, A0A385TRE9)
  L-threonine = 2-oxobutanoate + NH4(+) [RHEA:22108]

Sub-pathway: 2-oxobutanoate from pyruvate
Step 1 of 3: (R)-citramalate synthase (EC 2.3.3.21). Genes: D5F53_07235 (A0A2A5LD02)
  pyruvate + acetyl-CoA + H2O = (3R)-citramalate + CoA + H(+) [RHEA:19045]

Sub-pathway: L-isoleucine from 2-oxobutanoate
Step 1 of 4: acetolactate synthase (EC 2.2.1.6). Genes: D5F53_04275 (A0A2A5LET1), ilvB (D5F53_04270, A0A385TFZ6), ilvB (D5F53_14255, A0A385TMV6), ilvB (D5F53_05515, A0A385U281)
  2 pyruvate + H(+) = (2S)-2-acetolactate + CO2 [RHEA:25249]
Step 2 of 4: ketol-acid reductoisomerase (NADP(+)) (EC 1.1.1.86); ketol-acid reductoisomerase [NAD(P)(+)] (EC 1.1.1.383). Genes: ilvC (D5F53_04280, A0A1R1AWF3)
  (2R)-2,3-dihydroxy-3-methylbutanoate + NADP(+) = (2S)-2-acetolactate + NADPH + H(+) [RHEA:22068]
  (2R,3R)-2,3-dihydroxy-3-methylpentanoate + NADP(+) = (S)-2-ethyl-2-hydroxy-3-oxobutanoate + NADPH + H(+) [RHEA:13493]
Step 3 of 4: dihydroxy-acid dehydratase (EC 4.2.1.9). Genes: ilvD (D5F53_15630, A0A385TLZ4)
  (2R)-2,3-dihydroxy-3-methylbutanoate = 3-methyl-2-oxobutanoate + H2O [RHEA:24809]
  (2R,3R)-2,3-dihydroxy-3-methylpentanoate = (S)-3-methyl-2-oxopentanoate + H2O [RHEA:27694]
Step 3 of 4: dihydroxy-acid dehydratase (EC 4.2.1.9). Genes: ilvD (D5F53_21585, A0A385TPL9)
  (2R,3R)-2,3-dihydroxy-3-methylpentanoate = (S)-3-methyl-2-oxopentanoate + H2O [RHEA:27694]
  (2R)-2,3-dihydroxy-3-methylbutanoate = 3-methyl-2-oxobutanoate + H2O [RHEA:24809]
Step 4 of 4: branched-chain-amino-acid transaminase (EC 2.6.1.42). Genes: ilvE (D5F53_21945, A0A385TX00), D5F53_31250 (A0A385U1M8)
  L-leucine + 2-oxoglutarate = 4-methyl-2-oxopentanoate + L-glutamate [RHEA:18321]
  L-isoleucine + 2-oxoglutarate = (S)-3-methyl-2-oxopentanoate + L-glutamate [RHEA:24801]
  L-valine + 2-oxoglutarate = 3-methyl-2-oxobutanoate + L-glutamate [RHEA:24813]

Pathway: L-isoleucine biosynthesis (amino-acid biosynthesis) in Paenibacillus lautus.
